Organism: Chromohalobacter salexigens DSM 3043, genome GCF_000055785.1 (Gammaproteobacteria); 10 of 11 orthologous groups of one pathway present.

- Gdh, Glucose 1-dehydrogenase (COG1063; EC 1.1.1.47): CSAL_RS01680 (WP_011505643.1, 395 aa), CSAL_RS01800 (WP_011505667.1, 366 aa), CSAL_RS05105 (WP_011506298.1, 397 aa), CSAL_RS05560 (WP_011506393.1, 342 aa), CSAL_RS05995 (WP_011506480.1, 325 aa), CSAL_RS08800 (WP_011507034.1, 349 aa), CSAL_RS13210 (WP_011507902.1, 348 aa), CSAL_RS15035 (WP_011508266.1, 340 aa)
  (1) D-glucose + NADP(+) = D-glucono-1,5-lactone + NADPH + H(+). (2) D-glucose + NAD(+) = D-glucono-1,5-lactone + NADH + H(+)
- Gld, Glucose 1-dehydrogenase (COG2303; EC 1.1.5.9): CSAL_RS07685 (WP_011506813.1, 560 aa), CSAL_RS12470 (WP_011507751.1, 554 aa)
  a quinone + D-glucose = D-glucono-1,5-lactone + a quinol
- Gnl, Gluconolactonase (COG3386; EC 3.1.1.17): CSAL_RS02310 (WP_011505761.1, 289 aa), CSAL_RS08755 (WP_011507025.1, 296 aa), CSAL_RS14070 (WP_011508072.1, 343 aa)
  D-glucono-1,5-lactone + H2O = D-gluconate + H(+)
- GntK, Gluconate kinase (COG3265; EC 2.7.1.12): CSAL_RS04760 (WP_035411189.1, 179 aa)
  D-gluconate + ATP = 6-phospho-D-gluconate + ADP + H(+)
- GntF, Gluconate kinase (COG1070; EC 2.7.1.12): CSAL_RS03335 (WP_011505952.1, 498 aa)
  D-gluconate + ATP = 6-phospho-D-gluconate + ADP + H(+)
- Gad, Gluconate dehydratase (COG4948; EC 4.2.1.39): CSAL_RS01835 (WP_011505674.1, 440 aa), CSAL_RS08860 (WP_011507046.1, 438 aa), CSAL_RS12560 (WP_011507769.1, 378 aa), CSAL_RS12585 (WP_011507774.1, 441 aa), CSAL_RS12605 (WP_011507779.1, 422 aa), CSAL_RS13240 (WP_011507908.1, 382 aa), CSAL_RS15030 (WP_011508265.1, 403 aa), CSAL_RS16190 (WP_011508485.1, 390 aa)
  D-gluconate = 2-dehydro-3-deoxy-D-gluconate + H2O
- CutA, Glyceraldehyde dehydrogenase large chain (COG1529; EC 1.2.99.8): CSAL_RS02745 (WP_011505837.1, 742 aa)
  D-glyceraldehyde + A + H2O = (R)-glycerate + AH2 + H(+)
- CutB, Glyceraldehyde dehydrogenase medium chain (COG1319; EC 1.2.99.8): CSAL_RS02740 (WP_011505836.1, 328 aa)
  D-glyceraldehyde + A + H2O = (R)-glycerate + AH2 + H(+)
- CutC, Glyceraldehyde dehydrogenase small chain (COG2080; EC 1.2.99.8): CSAL_RS02735 (WP_011505835.1, 227 aa)
  D-glyceraldehyde + A + H2O = (R)-glycerate + AH2 + H(+)
- GarK, Glycerate 2-kinase (COG1929; EC 2.7.1.165): CSAL_RS14920 (WP_011508243.1, 386 aa)
  (R)-glycerate + ATP = (2R)-2-phosphoglycerate + ADP + H(+)
Not found in this genome: GckA (COG2379)

Pathway or system: Non-phosphorylated Entner-Doudoroff pathway.
